Organism: Anaerococcus prevotii DSM 20548. Proteins placed by automatic annotation (unreviewed entries).

Sub-pathway: L-asparagine from L-aspartate (ammonia route)
Step 1 of 1: aspartate--ammonia ligase (EC 6.3.1.1). Genes: asnA (Apre_1444, C7RE54)
  L-aspartate + NH4(+) + ATP = L-asparagine + AMP + diphosphate + H(+) [RHEA:11372]

Pathway: L-asparagine biosynthesis (amino-acid biosynthesis) in Anaerococcus prevotii DSM 20548.
